Prephenate biosynthesis in Caballeronia choica

Class: Metabolic intermediate biosynthesis. Proteins placed by automatic annotation (unreviewed entries).

Sub-pathway: prephenate from chorismate
Step 1 of 1: chorismate mutase (EC 5.4.99.5). Genes: AWB68_07263 (A0A158KUP3)
  chorismate = prephenate [RHEA:13897]
Step 1 of 1: chorismate mutase (EC 5.4.99.5); prephenate dehydratase (EC 4.2.1.51). Genes: AWB68_01700 (A0A158H4L9)
  chorismate = prephenate [RHEA:13897]
  prephenate + H(+) = 3-phenylpyruvate + CO2 + H2O [RHEA:21648]
